Organism: Circaetus pectoralis. Proteins placed by automatic annotation (unreviewed entries).

Other members. Genes: Pts (CIRPEC_R10109, A0A7L4A8Y5)

Pathway: tetrahydrobiopterin biosynthesis (cofactor biosynthesis) in Circaetus pectoralis.
